Organism: Sterolibacterium denitrificans. Proteins placed by automatic annotation (unreviewed entries).

Sub-pathway: glycine from L-serine
Step 1 of 1: glycine hydroxymethyltransferase (EC 2.1.2.1). Genes: glyA (SDENCHOL_10963, A0A7Z7HQ12)
  (6R)-5,10-methylene-5,6,7,8-tetrahydrofolate + glycine + H2O = (6S)-5,6,7,8-tetrahydrofolate + L-serine [RHEA:15481]

Pathway: glycine biosynthesis (amino-acid biosynthesis) in Sterolibacterium denitrificans.
